One subsystem of EMBL GEMs Endozoicomonas atrinae WP70, a genome-scale metabolic model of Endozoicomonas atrinae WP70: 3 reactions and 1 gene.
The model file names no subsystems; reactions are grouped by the subsystem or pathway that their identifiers have in BiGG, VMH, KEGG or MetaCyc, so a group may be only a fragment of its pathway.

- Aminoacetaldehyde + H2O + NAD+ → Glycine + 2 H+ + NADH in the cytosol. Aminoacetaldehyde oxidation, encoded by WP_066017923.1.
- 3 H2O + 3 NADP+ + Methanethiol ⇌ 4 H+ + Methanesulfonate + 3 NADPH in the cytosol. Metanesulfonate reductase  NADPH2 (EC 1.8.2.2), no gene assigned.
- 5 H+ + 3 NADPH + Sulfite → 3 H2O + Hydrogen sulfide + 3 NADP+ in the cytosol. Sulfite reductase (NADPH2) (EC 1.8.1.2), no gene assigned.

Subsystem: Sulfur metabolism